Pathway: Nucleotide excision repair - Methanobrevibacter millerae
KEGG pathway mmil03420
Organism: Methanobrevibacter millerae (Prokaryotes > Archaea > Methanobacteriota > Methanobrevibacter)
Projected from a reference pathway through KEGG orthologs, so not all of it need apply to this organism.
Class: Genetic Information Processing > Replication and repair

Genes
- uvrA2 (sm9_1615): excinuclease ABC A subunit UvrA2 [K03701]
- uvrA1 (sm9_1429): excinuclease ABC A subunit UvrA1 [K03701]
- uvrB (sm9_1430): excinuclease ABC B subunit UvrB [K03702]
- uvrC (sm9_1387): excinuclease ABC C subunit UvrC [K03703]
- sm9_0944: ATP-dependent DNA helicase UvrD/REP family [K03657; EC 5.6.2.4]
- sm9_1212: ATP-dependent DNA helicase UvrD/REP family [K03657; EC 5.6.2.4]
- sm9_2254: replication factor A [K07466]
- pcn (sm9_0180): DNA polymerase sliding clamp subunit PCNA family Pcn [K04802]
- dnlI (sm9_0326): ATP-dependent DNA ligase DnlI [K10747; EC 6.5.1.1, 6.5.1.6, 6.5.1.7]
